Organism: Homo sapiens
Evidence: text mining, prediction, high-throughput screens or automatic expansion of pathway diagrams; not curated as such by hand

Text-mined or predicted regulation:
Transcription factors without a cited paper, each regulates transcription of [this gene product]: CEBPA, E2F1, E2F4, EGR1, ESR1, FOS, FOXP1, GATA3, SPI1, STAT1, TFAP2C [PAZAR, DoRothEA confidence D]; CTCF [ENCODE-proximal, PAZAR, DoRothEA confidence D]; HINFP [JASPAR, ReMap, DoRothEA confidence C]; HOXA9, SNAPC4 [ReMap, DoRothEA confidence D]

Target: REEP5
Identifier: Q00765
Protein name: Receptor expression-enhancing protein 5